A KEGG organism pathway
Organism: Methylobacterium mesophilicum (Prokaryotes > Bacteria > Alphaproteobacteria > Methylobacterium)
Projected from a reference pathway through KEGG orthologs, so not all of it need apply to this organism.
Only part of this genome's gene assignments is listed here.

## Reaction sequence 1 (genes listed for only part of it)
(1) Pantothenate => D-4'-Phosphopantothenate. Reaction R03018.
(2) D-4'-Phosphopantothenate => (R)-4'-Phosphopantothenoyl-L-cysteine. CTP + D-4'-Phosphopantothenate + L-Cysteine <=> CMP + Diphosphate + (R)-4'-Phosphopantothenoyl-L-cysteine (R04231, EC 6.3.2.5). Catalysed by phosphopantothenoylcysteine decarboxylase / phosphopantothenate---cysteine ligase: coaBC (MMSR116_21815).
(3) (R)-4'-Phosphopantothenoyl-L-cysteine => Pantetheine 4'-phosphate. (R)-4'-Phosphopantothenoyl-L-cysteine <=> Pantetheine 4'-phosphate + CO2 (R03269, EC 4.1.1.36). Catalysed by phosphopantothenoylcysteine decarboxylase / phosphopantothenate---cysteine ligase: coaBC.
(4) Pantetheine 4'-phosphate <=> Dephospho-CoA. ATP + Pantetheine 4'-phosphate <=> Diphosphate + Dephospho-CoA (R03035, EC 2.7.7.3). Catalysed by pantetheine-phosphate adenylyltransferase: coaD (MMSR116_23440).
(5) Dephospho-CoA => CoA. Reaction R00130.

## Further reactions
3-Methyl-2-oxobutanoic acid => 2-Dehydropantoate. 5,10-Methylenetetrahydrofolate + 3-Methyl-2-oxobutanoic acid + H2O <=> Tetrahydrofolate + 2-Dehydropantoate (R01226, EC 2.1.2.11). Catalysed by 3-methyl-2-oxobutanoate hydroxymethyltransferase: panB (MMSR116_25455).
3-Aminopropanal => beta-Alanine. 3-Aminopropanal + NAD+ + H2O <=> beta-Alanine + NADH + H+ (R00904, EC 1.2.1.3). Catalysed by aldehyde dehydrogenase (NAD+): MMSR116_11620, MMSR116_27405.
Pantetheine 4'-phosphate <=> Dephospho-CoA. Dephospho-CoA + H2O <=> Pantetheine 4'-phosphate + AMP (R03036, EC 3.6.1.9). Catalysed by nucleoside triphosphate diphosphatase: mazG (MMSR116_01100).
Pyruvate => (S)-2-Acetolactate. (S)-2-Acetolactate + CO2 <=> 2 Pyruvate (R00226, EC 2.2.1.6). Catalysed by acetolactate synthase I/II/III large subunit: MMSR116_23610, MMSR116_26790, MMSR116_26965, MMSR116_29950; acetolactate synthase I/III small subunit: ilvN (MMSR116_29955).
(S)-2-Acetolactate => (R)-2,3-Dihydroxy-3-methylbutanoate. (R)-2,3-Dihydroxy-3-methylbutanoate + NADP+ <=> (S)-2-Acetolactate + NADPH + H+ (R04439, EC 1.1.1.86). Catalysed by ketol-acid reductoisomerase: ilvC (MMSR116_29970).
(R)-2,3-Dihydroxy-3-methylbutanoate => 3-Methyl-2-oxobutanoic acid. (R)-2,3-Dihydroxy-3-methylbutanoate <=> 3-Methyl-2-oxobutanoic acid + H2O (R04441, EC 4.2.1.9). Catalysed by dihydroxy-acid dehydratase: ilvD (MMSR116_00215), ilvD (MMSR116_13480).
5,6-Dihydrouracil => 3-Ureidopropionate. 5,6-Dihydrouracil + H2O <=> 3-Ureidopropionate (R02269, EC 3.5.2.2). Catalysed by dihydropyrimidinase: hydA (MMSR116_24645).
3-Ureidopropionate => beta-Alanine. 3-Ureidopropionate + H2O <=> beta-Alanine + CO2 + Ammonia (R00905, EC 3.5.1.6). Catalysed by beta-ureidopropionase / N-carbamoyl-L-amino-acid hydrolase: MMSR116_01615, MMSR116_15515, MMSR116_18500.

Name of this pathway: Pantothenate and CoA biosynthesis - Methylobacterium mesophilicum
KEGG pathway mmes00770
Class: Metabolism > Metabolism of cofactors and vitamins

## Modules complete in this genome
Valine/isoleucine biosynthesis, pyruvate => valine / 2-oxobutanoate => isoleucine (M00019)
Coenzyme A biosynthesis, pantothenate => CoA (M00120)
